Organism: Ananas comosus
Source: MapMan bin assignment (PLAZA 5.0)

Genes assigned to this bin (1):
- LOC109710451 (small glutamine-rich tetratricopeptide repeat-containing protein)

MapMan bin: Protein translocation > endoplasmic reticulum > GET post-translational insertion system > GET4-GET5 scaffold subcomplex > component SGT2
Identifier: 23.3.2.3.2
Parent bin: Protein translocation > endoplasmic reticulum > GET post-translational insertion system > GET4-GET5 scaffold subcomplex
